Protein biosynthesis > mRNA quality control > Exon Junction complex (EJC) > peripheral components > component ACINUS
Cucumis sativus L., MapMan bin assignment (PLAZA 5.0)

Identifier: 17.3.1.2.4
Parent bin: Protein biosynthesis > mRNA quality control > Exon Junction complex (EJC) > peripheral components

Genes assigned to this bin (3):
- CsaV3_4G004840
- CsaV3_UNG186460
- CsaV3_UNG186470
